AGORA2 Klebsiella oxytoca CAV1374: genome-scale metabolic model of Klebsiella oxytoca CAV1374 (version 2.01)
AGORA2 reconstructs the metabolism of human-associated microbes: drafts from KBase/ModelSEED refined with the DEMETER pipeline (Heinken et al. 2023, PMID 36658342).

The model has 1891 reactions, 1572 metabolites and 1107 genes. Metabolites by compartment: cytoplasm 1202, extracellular 185, periplasm 185.
Reactions are grouped by the subsystem they have in other AGORA2 strains.

Subsystems (reactions, genes):
- Transport, periplasmatic: 411, 0
- Exchange/demand reaction: 195, 112
- Glycerophospholipid metabolism: 190, 31
- Fatty acid synthesis: 119, 22
- Nucleotide interconversion: 69, 48
- Cell wall biosynthesis: 48, 27
- Arginine and proline metabolism: 35, 57
- Glycolysis/gluconeogenesis: 35, 63
- Lipopolysaccharide biosynthesis: 30, 21
- Valine, leucine, and isoleucine metabolism: 29, 31
- Pentose phosphate pathway: 27, 47
- Methionine and cysteine metabolism: 27, 29
- Pyruvate metabolism: 27, 47
- Vitamin B12 metabolism: 26, 19
- Citric acid cycle: 24, 38
- Phenylalanine metabolism: 24, 32
- Respiration: 24, 13
- Glycine, serine, alanine, and threonine metabolism: 23, 31
- Pyrimidine synthesis: 23, 21
- Ubiquinone and other terpenoid-quinone biosynthesis: 22, 16
- Starch and sucrose metabolism: 22, 26
- Folate metabolism: 21, 17
- Pentose and glucuronate interconversions: 19, 22
- NAD metabolism: 19, 18
- Peptide metabolism: 18, 8
- Purine catabolism: 16, 17
- Aminosugar metabolism: 16, 18
- Histidine metabolism: 16, 18
- Fructose and mannose metabolism: 16, 20
- Terpenoid backbone biosynthesis: 15, 9
- Pyrimidine catabolism: 14, 10
- Glyoxylate and dicarboxylate metabolism: 14, 23
- Tyrosine metabolism: 13, 34
- Vitamin B6 metabolism: 13, 14
- Purine synthesis: 13, 12
- Vitamin B2 metabolism: 13, 12
- Benzoate degradation: 12, 17
- CoA synthesis: 11, 11
- Alanine and aspartate metabolism: 11, 28
- Butanoate metabolism: 10, 16
- Glutamate metabolism: 10, 12
- Tryptophan metabolism: 10, 12
- Galactose metabolism: 10, 18
- Inositol phosphate metabolism: 9, 9
- Thiamine metabolism: 9, 9
- Heme synthesis: 9, 8
- Lysine metabolism: 9, 9
- Glutathione metabolism: 8, 15
- Fatty acid oxidation: 8, 12
- Propanoate metabolism: 7, 16
- Urea cycle: 7, 8
- Biotin metabolism: 7, 11
- Others: 7, 11
- Sulfur metabolism: 7, 10
- Ascorbate and aldarate metabolism: 6, 4
- Unassigned: 6, 12
- Beta-alanine metabolism: 4, 5
- Nucleotide salvage pathway: 4, 4
- Cholesterol metabolism: 4, 3
- Plant polysaccharide degradation: 4, 2
- Naphthalene degradation: 4, 2
- Nitrogen metabolism: 4, 5
- Tetrahydrobiopterin metabolism: 3, 2
- ROS detoxification: 3, 7
- Polycyclic aromatic hydrocarbon degradation: 2, 1
- Methane metabolism: 2, 2
- Biosynthesis of siderophore group nonribosomal peptides: 2, 3
- Nucleotide sugar metabolism: 2, 5
- tRNA Charging: 2, 2
- Drug metabolism: 2, 0
- Carbon fixation pathways in prokaryotes: 1, 2
- Aminobenzoate degradation: 1, 1
- Phosphonate and phosphinate metabolism: 1, 1
- Miscellaneous: 1, 3
- Squalene and cholesterol synthesis: 1, 1
- Aminophosphonate metabolism: 1, 1
- Oxidative phosphorylation: 1, 3
- Lipoate metabolism: 1, 3
- Selenoamino acid metabolism: 1, 1
- Reactions with no subsystem: 1, 0